Clusters of the STRING functional association network
Organism: Bacillus halotolerans
Each line gives the genes, then the name.

AU385_00920, AU385_00925, AU385_01070, AU385_01760, AU385_01865, AU385_03080, ahpC, AU385_03605, AU385_03795, trxB, AU385_05920, AU385_06175, AU385_06180, lutA, lutB, lutC, AU385_06535, AU385_06540, AU385_06545, cadA, AU385_06555, bdbC, AU385_06565, AU385_07240, AU385_09570, AU385_09575, AU385_09760, AU385_12390, AU385_12905, AU385_13030, tpx, AU385_14535, glcD, trxA, AU385_15385, AU385_15910, fni, AU385_17565, msrA, msrB -> Mixed, incl. Cellular oxidant detoxification, and Zinc ion transport
AU385_01070, AU385_01760, AU385_01865, AU385_03080, ahpC, AU385_03605, AU385_03795, trxB, AU385_05920, AU385_06175, AU385_06180, lutA, lutB, lutC, AU385_07240, AU385_09570, AU385_09575, AU385_12390, tpx, AU385_14535, glcD, trxA, AU385_15385, AU385_15910, fni, AU385_17565, msrA, msrB -> Mixed, incl. Cellular oxidant detoxification, and Lactate metabolic process
AU385_01070, AU385_01760, AU385_03080, ahpC, trxB, AU385_07240, AU385_09570, AU385_09575, tpx, trxA, AU385_15910 -> Cell redox homeostasis, and AhpC/TSA family
AU385_01760, AU385_03080, ahpC, AU385_09570, AU385_09575 -> C-terminal domain of 1-Cys peroxiredoxin, and Thioredoxin-disulfide reductase activity
AU385_01865, AU385_03605, AU385_03795, AU385_05920, AU385_06175, AU385_06180, lutA, lutB, lutC, AU385_12390, AU385_14535, glcD, fni -> Mixed, incl. Hydrogen peroxide, and Lactate metabolic process
AU385_06175, AU385_06180, lutA, lutB, lutC -> Lactate metabolic process, and Lactate transport
AU385_03605, AU385_03795, AU385_05920, AU385_12390, AU385_14535, glcD -> Hydrogen peroxide, and Glycolate dehydrogenase activity
AU385_00920, AU385_00925, AU385_06535, AU385_06540, AU385_06545, cadA, AU385_06555, bdbC, AU385_06565, AU385_09760, AU385_12905, AU385_13030 -> Mixed, incl. Zinc ion transport, and Heavy-metal-associated domain
AU385_06535, AU385_06540, AU385_06545, AU385_09760, AU385_13030 -> Heavy-metal-associated domain, and ABC-type zinc transporter activity
ggt-2, AU385_17465, AU385_17470, AU385_17490, AU385_17495, AU385_17500 -> Mixed, incl. Glutathione metabolism, and rRNA (guanine-N2-)-methyltransferase activity
AU385_00015, AU385_00020, AU385_00030, AU385_05685, AU385_09350, AU385_09355, AU385_09360, AU385_09365, AU385_15875, AU385_19420, AU385_19425, AU385_19435 -> Mixed, incl. Ferric uptake regulator family, and CoA binding domain
AU385_00015, AU385_15875, AU385_19420, AU385_19425, AU385_19435 -> Ferric uptake regulator family, and CoA binding domain
AU385_05685, AU385_09350, AU385_09355, AU385_09360, AU385_09365 -> Mixed, incl. XMP 5-nucleosidase activity, and N-acyltransferase activity
AU385_11770, AU385_11780, yhzE2, prsA, AU385_15670 -> Mixed, incl. PPIC-type PPIASE domain, and Amino acid transport
AU385_00460, AU385_03400, deoC, AU385_03410, deoA, AU385_03620, AU385_04165, AU385_04170, AU385_04175, tdk, AU385_04730, AU385_04740, AU385_04745, mntP, AU385_04755, rpiB, AU385_04765, upp, AU385_05000, AU385_05165, AU385_05170, AU385_05175, ggt, AU385_07045, AU385_07050, AU385_07055, pucB, pucC, pucD, pucE, uraH, AU385_07085, AU385_07090, AU385_07095, AU385_07100, allB, AU385_07125, AU385_07220, ade, deoD, AU385_13690, pdxS, pdxT, apt, udk, AU385_15640, cdd, deoB, AU385_16695, tmk -> Mixed, incl. Purine nucleobase metabolic process, and Pyrimidine metabolism
AU385_00460, AU385_03400, deoC, AU385_03410, deoA, AU385_03620, tdk, AU385_04730, AU385_04740, AU385_04745, mntP, AU385_04755, rpiB, AU385_04765, upp, AU385_07125, AU385_07220, ade, deoD, AU385_13690, pdxS, pdxT, apt, udk, AU385_15640, cdd, deoB, AU385_16695, tmk -> Mixed, incl. Pyrimidine metabolism, and Nucleoside transport
AU385_00460, AU385_03400, deoC, AU385_03410, deoA, tdk, upp, AU385_07125, ade, deoD, AU385_13690, pdxS, pdxT, apt, udk, AU385_15640, cdd, deoB, AU385_16695, tmk -> Pyrimidine metabolism, and Adenine metabolic process
AU385_00460, deoA, tdk, upp, AU385_07125, deoD, udk, AU385_15640, cdd, AU385_16695, tmk -> Pyrimidine metabolism
AU385_00460, deoA, AU385_07125, deoD, cdd, AU385_16695 -> Pyrimidine nucleoside metabolic process, and Phosphorylase superfamily
AU385_03400, deoC, AU385_03410, pdxS, pdxT, deoB -> Amine-lyase activity, and Deoxyribonucleotide catabolic process
AU385_04740, AU385_04745, mntP, AU385_04755, rpiB, AU385_04765 -> Mixed, incl. Putative manganese efflux pump, and Pentose-phosphate shunt, non-oxidative branch
rpoZ, sigA, rpoB, rpoC, rpoA -> RNA polymerase
AU385_04165, AU385_04170, AU385_04175, AU385_05000, AU385_05165, AU385_05170, AU385_05175, ggt, AU385_07045, AU385_07050, AU385_07055, pucB, pucC, pucD, pucE, uraH, AU385_07085, AU385_07090, AU385_07095, AU385_07100, allB -> Purine nucleobase metabolic process, and Nucleobase transport
AU385_05000, AU385_07045, AU385_07050, AU385_07055, pucB, pucC, pucD, pucE, uraH, AU385_07085, AU385_07090, AU385_07095, AU385_07100, allB -> Purine nucleobase metabolic process, and Xanthine transport
uraH, AU385_07085, AU385_07090, AU385_07095, AU385_07100 -> Urate metabolic process, and Xanthine transport
AU385_07055, pucB, pucC, pucD, pucE -> Hypoxanthine catabolic process
AU385_01730, AU385_01735, AU385_01740, AU385_01745, nirD, AU385_02695, AU385_02700, AU385_02705, AU385_04550, narH, narJ, narI, fdhD, moaA, modB, modA, AU385_06615, AU385_07655, moaD, AU385_09535, mobB, AU385_09545, AU385_09550, mobA, hmp, AU385_10615, AU385_10620, moaC, AU385_14195, AU385_15285, AU385_15290, AU385_15295, AU385_18145 -> Prosthetic group metabolic process, and Reactive nitrogen species metabolic process
fdhD, moaA, modB, modA, AU385_06615, moaD, AU385_09535, mobB, AU385_09545, AU385_09550, mobA, AU385_10615, AU385_10620, moaC, AU385_14195, AU385_15285, AU385_15290, AU385_15295 -> Prosthetic group metabolic process, and Molybdate ion transport
moaA, modB, modA, AU385_06615, moaD, AU385_09535, mobB, AU385_09545, AU385_09550, mobA, moaC, AU385_14195 -> Prosthetic group metabolic process, and Molybdate ion transport
moaD, AU385_09535, mobB, AU385_09545, AU385_09550, mobA -> Prosthetic group metabolic process
fdhD, AU385_10615, AU385_10620, AU385_15285, AU385_15290, AU385_15295 -> 4Fe-4S dicluster domain, and Protein of unknown function (DUF1641)
AU385_01730, AU385_01735, AU385_01740, AU385_01745, nirD, AU385_04550, narH, narJ, narI, AU385_07655 -> Nitrate assimilation
AU385_01730, AU385_01735, AU385_01740, AU385_01745, nirD -> Nitrite reductase activity, and Nitrate import
hemL, cobA, AU385_06580, cysI, AU385_08885, AU385_08890, cobA-2, cysC, sat, AU385_08910, cysH, AU385_10575, cysH-2, sat-2, cysC-2, AU385_11720, hemH, hemE, AU385_11875, AU385_14230, hemA, hemC, AU385_14820, AU385_14825, hemL-2, AU385_15315, AU385_15680, AU385_18155, AU385_18325, AU385_19385 -> Porphyrin and chlorophyll metabolism, and Sulfate assimilation
AU385_06580, cysI, AU385_08885, AU385_08890, cobA-2, cysC, sat, AU385_08910, cysH, cysH-2, sat-2, cysC-2, AU385_14230 -> Sulfate assimilation, and Siroheme metabolic process
cysC, sat, cysH-2, sat-2, cysC-2 -> Sulfate assimilation
hemL, cobA, AU385_10575, AU385_11720, hemH, hemE, AU385_11875, hemA, hemC, AU385_14820, AU385_14825, hemL-2, AU385_15680 -> Porphyrin biosynthesis, and Uroporphyrinogen-III synthase HemD
hemL, cobA, AU385_10575, hemA, hemC, AU385_14820, AU385_14825, hemL-2 -> Protoporphyrinogen IX metabolic process, and uroporphyrinogen-III synthase activity
AU385_11720, hemH, hemE, AU385_11875, AU385_15680 -> Oxidoreductase activity, acting on the CH-CH group of donors, oxygen as acceptor, and Protoporphyrinogen IX metabolic process
AU385_02425, AU385_02430, AU385_02435, AU385_02440, AU385_02445, AU385_02450, AU385_02455, AU385_02460, AU385_04110, AU385_05925, AU385_07450, AU385_07455, AU385_07460, AU385_07465, AU385_07470, AU385_07475, AU385_07480, AU385_07485, AU385_15300, AU385_19930 -> Mixed, incl. Antiporter activity, and Carbon utilization
